Thiamine metabolism - Citrobacter werkmanii
KEGG pathway cwe00730
Organism: Citrobacter werkmanii (Prokaryotes > Bacteria > Enterobacteria > Citrobacter)
Projected from a reference pathway through KEGG orthologs, so not all of it need apply to this organism.
Class: Metabolism > Metabolism of cofactors and vitamins

Thiamine biosynthesis, prokaryotes, AIR (+ DXP/tyrosine) => TMP/TPP (module M00127, complete in this genome):
1) Sulfur-carrier protein => Adenylyl-[sulfur-carrier protein]. Sulfur-carrier protein + ATP <=> Adenylyl-[sulfur-carrier protein] + Diphosphate (R07459, EC 2.7.7.73). Catalysed by sulfur carrier protein ThiS adenylyltransferase: CO701_20725.
2) Adenylyl-[sulfur-carrier protein] => Thiocarboxy-[sulfur-carrier protein]. [Enzyme]-S-sulfanylcysteine + Adenylyl-[sulfur-carrier protein] + Reduced acceptor <=> AMP + Thiocarboxy-[sulfur-carrier protein] + [Enzyme]-cysteine + Acceptor (R07461, EC 2.8.1.4). Catalysed by tRNA uracil 4-sulfurtransferase: CO701_16635.
3) New starting compound: L-Tyrosine => Iminoglycine. L-Tyrosine + S-Adenosyl-L-methionine + Reduced acceptor <=> Iminoglycine + 4-Cresol + 5'-Deoxyadenosine + L-Methionine + Acceptor (R10246, EC 4.1.99.19). Catalysed by 2-iminoacetate synthase: CO701_20740.
4) 1-Deoxy-D-xylulose 5-phosphate + Iminoglycine + Thiocarboxy-[sulfur-carrier protein] => 2-[(2R,5Z)-2-Carboxy-4-methylthiazol-5(2H)-ylidene]ethyl phosphate. 1-Deoxy-D-xylulose 5-phosphate + Iminoglycine + Thiocarboxy-[sulfur-carrier protein] <=> 2-[(2R,5Z)-2-Carboxy-4-methylthiazol-5(2H)-ylidene]ethyl phosphate + Sulfur-carrier protein + 2 H2O (R10247, EC 2.8.1.10). Catalysed by thiazole synthase: CO701_20735.
5) 2-[(2R,5Z)-2-Carboxy-4-methylthiazol-5(2H)-ylidene]ethyl phosphate => 2-(2-Carboxy-4-methylthiazol-5-yl)ethyl phosphate. Reaction R09977. No gene is listed for this step.
6) New starting compound: Aminoimidazole ribotide => 4-Amino-2-methyl-5-(phosphooxymethyl)pyrimidine. Aminoimidazole ribotide + S-Adenosyl-L-methionine <=> 4-Amino-2-methyl-5-(phosphooxymethyl)pyrimidine + 5'-Deoxyadenosine + L-Methionine + Formate + CO (R03472, EC 4.1.99.17). Catalysed by phosphomethylpyrimidine synthase: CO701_20715.
7) 4-Amino-2-methyl-5-(phosphooxymethyl)pyrimidine => 4-Amino-5-hydroxymethyl-2-methylpyrimidine diphosphate. ATP + 4-Amino-2-methyl-5-(phosphooxymethyl)pyrimidine <=> ADP + 4-Amino-5-hydroxymethyl-2-methylpyrimidine diphosphate (R04509, EC 2.7.4.7). Catalysed by hydroxymethylpyrimidine/phosphomethylpyrimidine kinase: thiD (CO701_07355).
8) 4-Amino-5-hydroxymethyl-2-methylpyrimidine diphosphate + 2-(2-Carboxy-4-methylthiazol-5-yl)ethyl phosphate => Thiamin monophosphate. 4-Amino-5-hydroxymethyl-2-methylpyrimidine diphosphate + 2-(2-Carboxy-4-methylthiazol-5-yl)ethyl phosphate <=> Thiamin monophosphate + Diphosphate + CO2 (R10712, EC 2.5.1.3). Catalysed by thiamine-phosphate pyrophosphorylase: CO701_20720.
9) Thiamin monophosphate => Thiamin diphosphate. ATP + Thiamin monophosphate <=> ADP + Thiamin diphosphate (R00617, EC 2.7.4.16). Catalysed by thiamine-monophosphate kinase: CO701_16665.

Thiamine salvage pathway, HMP/HET => TMP (module M00899, complete in this genome):
1) 5-(2-Hydroxyethyl)-4-methylthiazole => 4-Methyl-5-(2-phosphooxyethyl)thiazole. ATP + 5-(2-Hydroxyethyl)-4-methylthiazole <=> ADP + 4-Methyl-5-(2-phosphooxyethyl)thiazole (R04448, EC 2.7.1.50). Catalysed by hydroxyethylthiazole kinase: CO701_07350.
2) New starting compound: 4-Amino-5-hydroxymethyl-2-methylpyrimidine => 4-Amino-2-methyl-5-(phosphooxymethyl)pyrimidine. ATP + 4-Amino-5-hydroxymethyl-2-methylpyrimidine <=> ADP + 4-Amino-2-methyl-5-(phosphooxymethyl)pyrimidine (R03471, EC 2.7.1.49). Catalysed by hydroxymethylpyrimidine/phosphomethylpyrimidine kinase: thiD.
3) 4-Amino-2-methyl-5-(phosphooxymethyl)pyrimidine => 4-Amino-5-hydroxymethyl-2-methylpyrimidine diphosphate. Reaction R04509 (thiD), as in step 7 of module M00127.
4) 4-Amino-5-hydroxymethyl-2-methylpyrimidine diphosphate + 4-Methyl-5-(2-phosphooxyethyl)thiazole => Thiamin monophosphate. 4-Amino-5-hydroxymethyl-2-methylpyrimidine diphosphate + 4-Methyl-5-(2-phosphooxyethyl)thiazole <=> Diphosphate + Thiamin monophosphate (R03223, EC 2.5.1.3). Catalysed by thiamine-phosphate pyrophosphorylase: CO701_20720.

Further reactions:
  Thiamin monophosphate => Thiamine. Thiamin monophosphate + H2O <=> Thiamine + Orthophosphate (R02135, EC 3.1.3.1, 3.1.3.100). Catalysed by alkaline phosphatase: CO701_16830; ribosome biogenesis GTPase / thiamine phosphate phosphatase: CO701_19675.
  Thiamin diphosphate => Thiamin monophosphate. Thiamin diphosphate + H2O <=> Thiamin monophosphate + Orthophosphate (R00615, EC 3.6.1.-). Catalysed by ribosome biogenesis GTPase / thiamine phosphate phosphatase: CO701_19675.
  Thiamin diphosphate => Thiamin triphosphate. Thiamin diphosphate + ADP <=> Thiamin triphosphate + AMP (R11319, EC 2.7.4.3). Catalysed by adenylate kinase: CO701_16320.
  Thiamine => Thiamin monophosphate. ATP + Thiamine <=> ADP + Thiamin monophosphate (R02134, EC 2.7.1.89). Catalysed by thiamine kinase: CO701_12640.
  D-Glyceraldehyde 3-phosphate + Pyruvate => 1-Deoxy-D-xylulose 5-phosphate. Pyruvate + D-Glyceraldehyde 3-phosphate <=> 1-Deoxy-D-xylulose 5-phosphate + CO2 (R05636, EC 2.2.1.7). Catalysed by 1-deoxy-D-xylulose-5-phosphate synthase: CO701_16650.
  [Enzyme]-cysteine + L-Cysteine => [Enzyme]-S-sulfanylcysteine. [Enzyme]-cysteine + L-Cysteine <=> [Enzyme]-S-sulfanylcysteine + L-Alanine (R07460, EC 2.8.1.7). Catalysed by cysteine desulfurase: CO701_05250.

Modules complete in this genome:
  Thiamine biosynthesis, prokaryotes, AIR (+ DXP/tyrosine) => TMP/TPP (M00127)
  Thiamine salvage pathway, HMP/HET => TMP (M00899)
